Organism: Oropetium thomaeum
Source: MapMan bin assignment (PLAZA 5.0)

Genes assigned to this bin (1):
- Ot_Chr1_g02717

MapMan bin: Amino acid metabolism > biosynthesis > aspartate family > aspartate-derived amino acids > isoleucine > acetolactate synthase complex > regulatory subunit
Identifier: 4.1.2.2.8.3.2
Parent bin: Amino acid metabolism > biosynthesis > aspartate family > aspartate-derived amino acids > isoleucine > acetolactate synthase complex
